Purine metabolism - Yersinia intermedia
KEGG pathway yin00230
Organism: Yersinia intermedia (Prokaryotes > Bacteria > Enterobacteria > Yersinia)
Projected from a reference pathway through KEGG orthologs, so not all of it need apply to this organism.
Class: Metabolism > Nucleotide metabolism

De novo purine biosynthesis, PRPP + glutamine => IMP (module M00048, complete in this genome):
(1) 5-Phospho-alpha-D-ribose 1-diphosphate + L-Glutamine => 5-Phosphoribosylamine. 5-Phosphoribosylamine + Diphosphate + L-Glutamate <=> L-Glutamine + 5-Phospho-alpha-D-ribose 1-diphosphate + H2O (R01072, EC 2.4.2.14). Catalysed by amidophosphoribosyltransferase: purF (CH53_406).
(2) 5-Phosphoribosylamine => 5'-Phosphoribosylglycinamide. ATP + 5-Phosphoribosylamine + Glycine <=> ADP + Orthophosphate + 5'-Phosphoribosylglycinamide (R04144, EC 6.3.4.13). Catalysed by phosphoribosylamine---glycine ligase: purD (CH53_2110).
(3) 5'-Phosphoribosylglycinamide => 5'-Phosphoribosyl-N-formylglycinamide. 10-Formyltetrahydrofolate + 5'-Phosphoribosylglycinamide <=> Tetrahydrofolate + 5'-Phosphoribosyl-N-formylglycinamide (R04325, EC 2.1.2.2). Catalysed by phosphoribosylglycinamide formyltransferase 1: purN (CH53_586). Alternatively: Formate + ATP + 5'-Phosphoribosylglycinamide <=> ADP + Orthophosphate + 5'-Phosphoribosyl-N-formylglycinamide (R06974, EC 6.3.1.21). Catalysed by phosphoribosylglycinamide formyltransferase 2: purT (CH53_4347).
(4) 5'-Phosphoribosyl-N-formylglycinamide => 2-(Formamido)-N1-(5'-phosphoribosyl)acetamidine. ATP + 5'-Phosphoribosyl-N-formylglycinamide + L-Glutamine + H2O <=> ADP + Orthophosphate + 2-(Formamido)-N1-(5'-phosphoribosyl)acetamidine + L-Glutamate (R04463, EC 6.3.5.3). Catalysed by phosphoribosylformylglycinamidine synthase: purL (CH53_668).
(5) 2-(Formamido)-N1-(5'-phosphoribosyl)acetamidine => Aminoimidazole ribotide. ATP + 2-(Formamido)-N1-(5'-phosphoribosyl)acetamidine <=> ADP + Orthophosphate + Aminoimidazole ribotide (R04208, EC 6.3.3.1). Catalysed by phosphoribosylformylglycinamidine cyclo-ligase: purM (CH53_585).
(6) Aminoimidazole ribotide => 5-Carboxyamino-1-(5-phospho-D-ribosyl)imidazole. ATP + Aminoimidazole ribotide + HCO3- <=> ADP + Orthophosphate + 5-Carboxyamino-1-(5-phospho-D-ribosyl)imidazole (R07404, EC 6.3.4.18). Catalysed by 5-(carboxyamino)imidazole ribonucleotide synthase: purK (CH53_2930).
(7) 5-Carboxyamino-1-(5-phospho-D-ribosyl)imidazole <=> 1-(5-Phospho-D-ribosyl)-5-amino-4-imidazolecarboxylate (R07405, EC 5.4.99.18). Catalysed by 5-(carboxyamino)imidazole ribonucleotide mutase: purE (CH53_2931).
(8) 1-(5-Phospho-D-ribosyl)-5-amino-4-imidazolecarboxylate <=> 1-(5'-Phosphoribosyl)-5-amino-4-(N-succinocarboxamide)-imidazole. ATP + 1-(5-Phospho-D-ribosyl)-5-amino-4-imidazolecarboxylate + L-Aspartate <=> ADP + Orthophosphate + 1-(5'-Phosphoribosyl)-5-amino-4-(N-succinocarboxamide)-imidazole (R04591, EC 6.3.2.6). Catalysed by phosphoribosylaminoimidazole-succinocarboxamide synthase: purC (CH53_574).
(9) 1-(5'-Phosphoribosyl)-5-amino-4-(N-succinocarboxamide)-imidazole <=> 1-(5'-Phosphoribosyl)-5-amino-4-imidazolecarboxamide. 1-(5'-Phosphoribosyl)-5-amino-4-(N-succinocarboxamide)-imidazole <=> Fumarate + 1-(5'-Phosphoribosyl)-5-amino-4-imidazolecarboxamide (R04559, EC 4.3.2.2). Catalysed by adenylosuccinate lyase: purB (CH53_4404).
(10) 1-(5'-Phosphoribosyl)-5-amino-4-imidazolecarboxamide => 1-(5'-Phosphoribosyl)-5-formamido-4-imidazolecarboxamide. 10-Formyltetrahydrofolate + 1-(5'-Phosphoribosyl)-5-amino-4-imidazolecarboxamide <=> Tetrahydrofolate + 1-(5'-Phosphoribosyl)-5-formamido-4-imidazolecarboxamide (R04560, EC 2.1.2.3). Catalysed by phosphoribosylaminoimidazolecarboxamide formyltransferase / IMP cyclohydrolase: purH (CH53_2111).
(11) 1-(5'-Phosphoribosyl)-5-formamido-4-imidazolecarboxamide <=> IMP. IMP + H2O <=> 1-(5'-Phosphoribosyl)-5-formamido-4-imidazolecarboxamide (R01127, EC 3.5.4.10). Catalysed by phosphoribosylaminoimidazolecarboxamide formyltransferase / IMP cyclohydrolase: purH.

Guanine ribonucleotide biosynthesis, IMP => GDP,GTP (module M00050, complete in this genome):
(1) IMP => Xanthosine 5'-phosphate. IMP + NAD+ + H2O <=> Xanthosine 5'-phosphate + NADH + H+ (R01130, EC 1.1.1.205). Catalysed by IMP dehydrogenase: guaB (CH53_621).
(2) Xanthosine 5'-phosphate => GMP. ATP + Xanthosine 5'-phosphate + Ammonia <=> AMP + Diphosphate + GMP (R01230, EC 6.3.5.2). Catalysed by GMP synthase (glutamine-hydrolysing): guaA (CH53_620). Alternatively: ATP + Xanthosine 5'-phosphate + L-Glutamine + H2O <=> AMP + Diphosphate + GMP + L-Glutamate (R01231, EC 6.3.5.2). Catalysed by GMP synthase (glutamine-hydrolysing): guaA.
(3) GMP <=> GDP. ATP + GMP <=> ADP + GDP (R00332, EC 2.7.4.8). Catalysed by guanylate kinase: gmk (CH53_1828).
(4) GDP <=> GTP. ATP + GDP <=> ADP + GTP (R00330, EC 2.7.4.6). Catalysed by nucleoside-diphosphate kinase: ndk (CH53_633).

Adenine ribonucleotide biosynthesis, IMP => ADP,ATP (module M00049, complete in this genome):
(1) IMP => N6-(1,2-Dicarboxyethyl)-AMP. GTP + IMP + L-Aspartate <=> GDP + Orthophosphate + N6-(1,2-Dicarboxyethyl)-AMP (R01135, EC 6.3.4.4). Catalysed by adenylosuccinate synthase: purA (CH53_1333).
(2) N6-(1,2-Dicarboxyethyl)-AMP => AMP. N6-(1,2-Dicarboxyethyl)-AMP <=> Fumarate + AMP (R01083, EC 4.3.2.2). Catalysed by adenylosuccinate lyase: purB.
(3) AMP <=> ADP. ATP + AMP <=> 2 ADP (R00127, EC 2.7.4.3). Catalysed by adenylate kinase: adk (CH53_2904).
(4) ADP <=> ATP. ATP + NDP <=> ADP + Nucleoside triphosphate (R00331, EC 2.7.4.6). Catalysed by nucleoside-diphosphate kinase: ndk.

Deoxyribonucleotide biosynthesis, ADP/GDP/CDP/UDP => dATP/dGTP/dCTP/dUTP (module M00053, complete in this genome):
(1) ADP => dADP. dADP + Thioredoxin disulfide + H2O <=> Thioredoxin + ADP (R02017, EC 1.17.4.1). Catalysed by ribonucleoside-diphosphate reductase alpha chain: CH53_753, CH53_341; ribonucleoside-diphosphate reductase beta chain: CH53_754, nrdB (CH53_342).
(2) dADP <=> dATP. ATP + dADP <=> ADP + dATP (R01137, EC 2.7.4.6). Catalysed by nucleoside-diphosphate kinase: ndk.
(3) New starting compound: GDP => dGDP. dGDP + Thioredoxin disulfide + H2O <=> GDP + Thioredoxin (R02019, EC 1.17.4.1). Catalysed by ribonucleoside-diphosphate reductase alpha chain: CH53_753, CH53_341; ribonucleoside-diphosphate reductase beta chain: CH53_754, nrdB.
(4) dGDP <=> dGTP. ATP + dGDP <=> ADP + dGTP (R01857, EC 2.7.4.6). Catalysed by nucleoside-diphosphate kinase: ndk.
(5) New starting compound: CDP => dCDP. dCDP + Thioredoxin disulfide + H2O <=> Thioredoxin + CDP (R02024, EC 1.17.4.1). Catalysed by ribonucleoside-diphosphate reductase alpha chain: CH53_753, CH53_341; ribonucleoside-diphosphate reductase beta chain: CH53_754, nrdB.
(6) dCDP => dCTP. ATP + dCDP <=> ADP + dCTP (R02326, EC 2.7.4.6). Catalysed by nucleoside-diphosphate kinase: ndk.
(7) New starting compound: UDP => dUDP. dUDP + Thioredoxin disulfide + H2O <=> Thioredoxin + UDP (R02018, EC 1.17.4.1). Catalysed by ribonucleoside-diphosphate reductase alpha chain: CH53_753, CH53_341; ribonucleoside-diphosphate reductase beta chain: CH53_754, nrdB.
(8) dUDP => dUTP. ATP + dUDP <=> ADP + dUTP (R02331, EC 2.7.4.6). Catalysed by nucleoside-diphosphate kinase: ndk.

Adenine ribonucleotide degradation, AMP => Urate (module M00958, partly present):
(1) AMP => IMP. Reaction R00181. No gene is listed for this step.
(2) IMP => Inosine. IMP + H2O <=> Inosine + Orthophosphate (R01126, EC 3.1.3.5, 3.1.3.-). Catalysed by 5'-nucleotidase: CH53_3094; 5'/3'-nucleotidase: surE (CH53_927); 5'-nucleotidase / UDP-sugar diphosphatase: ushA (CH53_2918); GMP/IMP 5'-nucleotidase: CH53_1552.
(3) From the substrate of step 1: AMP => Adenosine. AMP + H2O <=> Adenosine + Orthophosphate (R00183, EC 3.1.3.5). Catalysed by 5'-nucleotidase: CH53_3094; 5'/3'-nucleotidase: surE; 5'-nucleotidase / UDP-sugar diphosphatase: ushA.
(4) Adenosine => Inosine. Adenosine + H2O <=> Inosine + Ammonia (R01560, EC 3.5.4.4). Catalysed by adenosine deaminase: add (CH53_3951); purine-nucleoside/S-methyl-5'-thioadenosine phosphorylase / adenosine deaminase: CH53_795.
(5) Inosine <=> Hypoxanthine. Inosine + Orthophosphate <=> Hypoxanthine + alpha-D-Ribose 1-phosphate (R01863, EC 2.4.2.1). Catalysed by purine-nucleoside phosphorylase: xapA (CH53_3395); purine-nucleoside phosphorylase: deoD (CH53_1115); purine-nucleoside/S-methyl-5'-thioadenosine phosphorylase / adenosine deaminase: CH53_795; purine/pyrimidine-nucleoside phosphorylase: CH53_2816.
(6) Hypoxanthine => Xanthine. Reaction R01768 or R01769. No gene is listed for this step.
(7) Xanthine => Urate. Reaction R02103 or R02107. No gene is listed for this step.

Guanine ribonucleotide degradation, GMP => Urate (module M00959, partly present):
(1) GMP => Guanosine. GMP + H2O <=> Guanosine + Orthophosphate (R01227, EC 3.1.3.5, 3.1.3.-). Catalysed by 5'-nucleotidase: CH53_3094; 5'/3'-nucleotidase: surE; 5'-nucleotidase / UDP-sugar diphosphatase: ushA; GMP/IMP 5'-nucleotidase: CH53_1552.
(2) Guanosine <=> Guanine. Guanosine + Orthophosphate <=> Guanine + alpha-D-Ribose 1-phosphate (R02147, EC 2.4.2.1). Catalysed by purine-nucleoside phosphorylase: xapA; purine-nucleoside phosphorylase: deoD; purine-nucleoside/S-methyl-5'-thioadenosine phosphorylase / adenosine deaminase: CH53_795; purine/pyrimidine-nucleoside phosphorylase: CH53_2816.
(3) Guanine => Xanthine. Reaction R01676. No gene is listed for this step.
(4) Xanthine => Urate. Reaction R02103 or R02107. No gene is listed for this step.

Further reactions:
* (S)-Allantoin <=> Allantoate. (S)-Allantoin + H2O <=> Allantoate (R02425, EC 3.5.2.5). Catalysed by allantoinase: allB (CH53_66).
* D-Ribose 5-phosphate => 5-Phospho-alpha-D-ribose 1-diphosphate. ATP + D-Ribose 5-phosphate <=> AMP + 5-Phospho-alpha-D-ribose 1-diphosphate (R01049, EC 2.7.6.1). Catalysed by ribose-phosphate pyrophosphokinase: prs (CH53_3760).
* 1-(5'-Phosphoribosyl)-5-amino-4-imidazolecarboxamide <=> 5-Amino-4-imidazolecarboxyamide. 1-(5'-Phosphoribosyl)-5-amino-4-imidazolecarboxamide + Diphosphate <=> 5-Amino-4-imidazolecarboxyamide + 5-Phospho-alpha-D-ribose 1-diphosphate (R04378, EC 2.4.2.7). Catalysed by adenine phosphoribosyltransferase: apt (CH53_2897).
* AMP => Adenine. AMP + H2O <=> Adenine + D-Ribose 5-phosphate (R00182, EC 3.2.2.4). Catalysed by AMP nucleosidase: amn (CH53_4001); pyrimidine/purine-5'-nucleotide nucleosidase: CH53_2710.
* Hypoxanthine => IMP. IMP + Diphosphate <=> Hypoxanthine + 5-Phospho-alpha-D-ribose 1-diphosphate (R01132, EC 2.4.2.8). Catalysed by hypoxanthine phosphoribosyltransferase: hpt (CH53_983).
* Adenine <=> Deoxyadenosine. Deoxyadenosine + Orthophosphate <=> Adenine + 2-Deoxy-D-ribose 1-phosphate (R02557, EC 2.4.2.1). Catalysed by purine-nucleoside phosphorylase: xapA; purine-nucleoside phosphorylase: deoD.
* dAMP <=> dADP. ATP + dAMP <=> ADP + dADP (R01547, EC 2.7.4.3). Catalysed by adenylate kinase: adk.
* dAMP <=> Deoxyadenosine. dAMP + H2O <=> Deoxyadenosine + Orthophosphate (R02088, EC 3.1.3.5, 3.1.3.89). Catalysed by 5'-nucleotidase: CH53_3094; 5'/3'-nucleotidase: surE; 5'-nucleotidase: CH53_3631; 5'-deoxynucleotidase: CH53_386; 5'-nucleotidase / UDP-sugar diphosphatase: ushA.
* Deoxyadenosine => Deoxyinosine. Deoxyadenosine + H2O <=> Deoxyinosine + Ammonia (R02556, EC 3.5.4.4). Catalysed by adenosine deaminase: add.
* Deoxyinosine <=> Hypoxanthine. Deoxyinosine + Orthophosphate <=> Hypoxanthine + 2-Deoxy-D-ribose 1-phosphate (R02748, EC 2.4.2.1). Catalysed by purine-nucleoside phosphorylase: xapA; purine-nucleoside phosphorylase: deoD.
* AMP <=> Adenine. AMP + Diphosphate <=> Adenine + 5-Phospho-alpha-D-ribose 1-diphosphate (R00190, EC 2.4.2.7). Catalysed by adenine phosphoribosyltransferase: apt.
* Inosine <=> IMP. ATP + Inosine <=> ADP + IMP (R01131, EC 2.7.1.73). Catalysed by inosine kinase: gsk (CH53_2915).
* Adenosine <=> Adenine. Adenosine + Orthophosphate <=> Adenine + alpha-D-Ribose 1-phosphate (R01561, EC 2.4.2.1). Catalysed by purine-nucleoside phosphorylase: xapA; purine-nucleoside phosphorylase: deoD; purine-nucleoside/S-methyl-5'-thioadenosine phosphorylase / adenosine deaminase: CH53_795; purine/pyrimidine-nucleoside phosphorylase: CH53_2816.
* Xanthine => Xanthosine 5'-phosphate. Xanthosine 5'-phosphate + Diphosphate <=> Xanthine + 5-Phospho-alpha-D-ribose 1-diphosphate (R02142, EC 2.4.2.22, 2.4.2.8). Catalysed by hypoxanthine phosphoribosyltransferase: hpt; xanthine phosphoribosyltransferase: gpt (CH53_2800).
* Xanthosine 5'-phosphate => Xanthosine. Xanthosine 5'-phosphate + H2O <=> Xanthosine + Orthophosphate (R02719, EC 3.1.3.5). Catalysed by 5'-nucleotidase: CH53_3094; 5'/3'-nucleotidase: surE; 5'-nucleotidase / UDP-sugar diphosphatase: ushA.
* Xanthosine <=> Xanthine. Xanthosine + Orthophosphate <=> Xanthine + alpha-D-Ribose 1-phosphate (R02297, EC 2.4.2.1). Catalysed by purine-nucleoside phosphorylase: xapA; purine-nucleoside phosphorylase: deoD; purine/pyrimidine-nucleoside phosphorylase: CH53_2816.
* Allantoate => (S)-Ureidoglycine. Allantoate + H2O <=> (S)-Ureidoglycine + Ammonia + CO2 (R02423, EC 3.5.3.9). Catalysed by allantoate deiminase: allC (CH53_62), CH53_2772.
* (S)-Ureidoglycine => (S)-Ureidoglycolate. (S)-Ureidoglycine + H2O <=> (S)-Ureidoglycolate + Ammonia (R05554, EC 3.5.3.26). Catalysed by (S)-ureidoglycine aminohydrolase: CH53_63.
* (S)-Ureidoglycolate <=> Urea + Glyoxylate. (S)-Ureidoglycolate <=> Glyoxylate + Urea (R00776, EC 4.3.2.3). Catalysed by ureidoglycolate lyase: allA (CH53_72).
* Urea => HCO3- + Ammonia. Urea + 2 H2O <=> HCO3- + 2 Ammonia (R13420, EC 3.5.1.5). Catalysed by urease subunit alpha: ureC (CH53_729); urease subunit beta: ureB (CH53_730); urease subunit gamma: ureA (CH53_731).
* (S)-Ureidoglycolate => Oxalureate. (S)-Ureidoglycolate + NAD+ <=> Oxalureate + NADH + H+ (R02935, EC 1.1.1.350). Catalysed by ureidoglycolate dehydrogenase (NAD+): allD (CH53_61).
* Carbamoyl phosphate => HCO3- + Ammonia. ATP + Ammonia + HCO3- <=> ADP + Carbamoyl phosphate + H2O (R00150, EC 2.7.2.2). Catalysed by carbamate kinase: arcC (CH53_57).
* (S)-Ureidoglycolate => Oxalureate. (S)-Ureidoglycolate + NADP+ <=> Oxalureate + NADPH + H+ (R02936, EC 1.1.1.154). Catalysed by ureidoglycolate dehydrogenase (NAD+): allD.
* (S)-Ureidoglycine => Glycine + Oxalureate. (S)-Ureidoglycine + Glyoxylate <=> Glycine + Oxalureate (R10908, EC 2.6.1.112). Catalysed by (S)-ureidoglycine---glyoxylate transaminase: CH53_2771.
* P1,P4-Bis(5'-adenosyl)tetraphosphate => ADP. P1,P4-Bis(5'-adenosyl)tetraphosphate + H2O <=> 2 ADP (R00125, EC 3.6.1.41). Catalysed by bis(5'-nucleosyl)-tetraphosphatase (symmetrical): apaH (CH53_1060).
* ATP => AMP. ATP + H2O <=> AMP + Diphosphate (R00087, EC 3.6.1.9). Catalysed by nucleoside triphosphate diphosphatase: mazG (CH53_951).
* ATP => 3',5'-Cyclic AMP. ATP <=> 3',5'-Cyclic AMP + Diphosphate (R00089, EC 4.6.1.1). Catalysed by adenylate cyclase, class 1: CH53_1993; adenylate cyclase, class 2: cyaB (CH53_3209).
* 3',5'-Cyclic AMP => AMP. 3',5'-Cyclic AMP + H2O <=> AMP (R00191, EC 3.1.4.17, 3.1.4.53). Catalysed by 3',5'-cyclic-nucleotide phosphodiesterase: CH53_3129; 3',5'-cyclic-AMP phosphodiesterase: CH53_2346.
* ATP => dATP. ATP + Formate <=> dATP + CO2 + H2O (R11634, EC 1.1.98.6). Catalysed by ribonucleoside-triphosphate reductase (formate): nrdD (CH53_1251).
* GMP => IMP. IMP + Ammonia + NADP+ <=> GMP + NADPH + H+ (R01134, EC 1.7.1.7). Catalysed by GMP reductase: guaC (CH53_1004).
* GMP <=> Guanosine. ATP + Guanosine <=> ADP + GMP (R01228, EC 2.7.1.73). Catalysed by inosine kinase: gsk.
* Guanine => GMP. GMP + Diphosphate <=> Guanine + 5-Phospho-alpha-D-ribose 1-diphosphate (R01229, EC 2.4.2.22, 2.4.2.8). Catalysed by hypoxanthine phosphoribosyltransferase: hpt; xanthine phosphoribosyltransferase: gpt.
* dGTP => dGMP. dGTP + H2O <=> dGMP + Diphosphate (R01855, EC 3.6.1.-). Catalysed by XTP/dITP diphosphohydrolase: rdgB (CH53_2583).
* dGMP <=> Deoxyguanosine. dGMP + H2O <=> Deoxyguanosine + Orthophosphate (R01968, EC 3.1.3.5, 3.1.3.89). Catalysed by 5'-nucleotidase: CH53_3094; 5'/3'-nucleotidase: surE; 5'-nucleotidase: CH53_3631; 5'-deoxynucleotidase: CH53_386; 5'-nucleotidase / UDP-sugar diphosphatase: ushA.
* dGMP <=> dGDP. ATP + dGMP <=> ADP + dGDP (R02090, EC 2.7.4.8). Catalysed by guanylate kinase: gmk.
* N6-Succino-2-amino-2'-deoxyadenylate => dZMP. N6-Succino-2-amino-2'-deoxyadenylate <=> dZMP + Fumarate (R12851, EC 4.3.2.2). Catalysed by adenylosuccinate lyase: purB.
* dZMP => dZDP. dZMP + ATP <=> dZDP + ADP (R12852, EC 2.7.4.8). Catalysed by guanylate kinase: gmk.
* dZDP => dZTP. dZDP + ATP <=> dZTP + ADP (R12853, EC 2.7.4.6). Catalysed by nucleoside-diphosphate kinase: ndk.
* Deoxyguanosine <=> Guanine. Deoxyguanosine + Orthophosphate <=> Guanine + 2-Deoxy-D-ribose 1-phosphate (R01969, EC 2.4.2.1). Catalysed by purine-nucleoside phosphorylase: xapA; purine-nucleoside phosphorylase: deoD.
* dGTP => Deoxyguanosine. dGTP + H2O <=> Deoxyguanosine + Triphosphate (R01856, EC 3.1.5.1). Catalysed by dGTPase: dgt (CH53_956).
* GTP => GMP. GTP + H2O <=> GMP + Diphosphate (R00426, EC 3.6.1.9). Catalysed by nucleoside triphosphate diphosphatase: mazG.
* GTP => Guanosine 3'-diphosphate 5'-triphosphate. ATP + GTP <=> AMP + Guanosine 3'-diphosphate 5'-triphosphate (R00429, EC 2.7.6.5). Catalysed by GTP pyrophosphokinase: relA (CH53_952); GTP diphosphokinase / guanosine-3',5'-bis(diphosphate) 3'-diphosphatase: spoT (CH53_1826).
* Guanosine 3'-diphosphate 5'-triphosphate <=> Guanosine 3',5'-bis(diphosphate). Guanosine 3'-diphosphate 5'-triphosphate + H2O <=> Guanosine 3',5'-bis(diphosphate) + Orthophosphate (R03409, EC 3.6.1.11, 3.6.1.40). Catalysed by exopolyphosphatase / guanosine-5'-triphosphate,3'-diphosphate pyrophosphatase: CH53_593, CH53_1968.
* Guanosine 3',5'-bis(diphosphate) <=> GDP. Guanosine 3',5'-bis(diphosphate) + H2O <=> GDP + Diphosphate (R00336, EC 3.1.7.2). Catalysed by GTP diphosphokinase / guanosine-3',5'-bis(diphosphate) 3'-diphosphatase: spoT.
* GTP => 3',5'-Cyclic GMP. GTP <=> 3',5'-Cyclic GMP + Diphosphate (R00434, EC 4.6.1.1). Catalysed by adenylate cyclase, class 1: CH53_1993; adenylate cyclase, class 2: cyaB.
* 3',5'-Cyclic GMP => GMP. 3',5'-Cyclic GMP + H2O <=> GMP (R01234, EC 3.1.4.17). Catalysed by 3',5'-cyclic-nucleotide phosphodiesterase: CH53_3129.
* GTP => dGTP. GTP + Formate <=> dGTP + CO2 + H2O (R11633, EC 1.1.98.6). Catalysed by ribonucleoside-triphosphate reductase (formate): nrdD.
* ITP => IDP. ITP + H2O <=> IDP + Orthophosphate (R00719, EC 3.6.1.73). Catalysed by inosine/xanthosine triphosphatase: CH53_1092.
* IDP <=> ITP. ATP + IDP <=> ADP + ITP (R00722, EC 2.7.4.6). Catalysed by nucleoside-diphosphate kinase: ndk.
* ITP => IMP. ITP + H2O <=> IMP + Diphosphate (R00720, EC 3.6.1.66). Catalysed by XTP/dITP diphosphohydrolase: rdgB; nucleoside triphosphate diphosphatase: mazG.
* ADP-ribose => D-Ribose 5-phosphate. ADP-ribose + H2O <=> AMP + D-Ribose 5-phosphate (R01054, EC 3.6.1.13, 3.6.1.-). Catalysed by ADP-ribose diphosphatase: nudF (CH53_2344); ADP compounds hydrolase: nudE (CH53_1550).
* alpha-D-Ribose 1-phosphate <=> D-Ribose 5-phosphate (R01057, EC 5.4.2.2, 5.4.2.7). Catalysed by phosphoglucomutase: pgm (CH53_3119); phosphopentomutase: deoB (CH53_1116).
* XTP => Xanthosine 5'-phosphate. XTP + H2O <=> Xanthosine 5'-phosphate + Diphosphate (R02720, EC 3.6.1.66). Catalysed by XTP/dITP diphosphohydrolase: rdgB.
* dIDP <=> dITP. ATP + dIDP <=> ADP + dITP (R03530, EC 2.7.4.6). Catalysed by nucleoside-diphosphate kinase: ndk.
* dITP => 2'-Deoxyinosine 5'-phosphate. dITP + H2O <=> 2'-Deoxyinosine 5'-phosphate + Diphosphate (R03531, EC 3.6.1.66). Catalysed by XTP/dITP diphosphohydrolase: rdgB.
* 2',3'-Cyclic AMP => 3'-AMP. 2',3'-Cyclic AMP + H2O <=> 3'-AMP (R03537, EC 3.1.4.16). Catalysed by 2',3'-cyclic-nucleotide 2'-phosphodiesterase / 3'-nucleotidase: CH53_3146, cpdB (CH53_1318).
* 3'-AMP => Adenosine. 3'-AMP + H2O <=> Adenosine + Orthophosphate (R01562, EC 3.1.3.6). Catalysed by 2',3'-cyclic-nucleotide 2'-phosphodiesterase / 3'-nucleotidase: CH53_3146, cpdB; 5'/3'-nucleotidase: surE.
* 2',3'-Cyclic GMP => Guanosine 3'-phosphate. 2',3'-Cyclic GMP + H2O <=> Guanosine 3'-phosphate (R05135, EC 3.1.4.16). Catalysed by 2',3'-cyclic-nucleotide 2'-phosphodiesterase / 3'-nucleotidase: CH53_3146, cpdB.
* Guanosine 3'-phosphate => Guanosine. Guanosine 3'-phosphate + H2O <=> Guanosine + Orthophosphate (R02148, EC 3.1.3.6). Catalysed by 2',3'-cyclic-nucleotide 2'-phosphodiesterase / 3'-nucleotidase: CH53_3146, cpdB; 5'/3'-nucleotidase: surE.
* Sulfate => Adenylyl sulfate. ATP + Sulfate <=> Diphosphate + Adenylyl sulfate (R00529, EC 2.7.7.4). Catalysed by sulfate adenylyltransferase subunit 1: cysN (CH53_937); sulfate adenylyltransferase subunit 2: cysD (CH53_938).
* Adenylyl sulfate => 3'-Phosphoadenylyl sulfate. ATP + Adenylyl sulfate <=> ADP + 3'-Phosphoadenylyl sulfate (R00509, EC 2.7.1.25). Catalysed by adenylylsulfate kinase: cysC (CH53_936).

Modules complete in this genome:
* De novo purine biosynthesis, PRPP + glutamine => IMP (M00048)
* Adenine ribonucleotide biosynthesis, IMP => ADP,ATP (M00049)
* Guanine ribonucleotide biosynthesis, IMP => GDP,GTP (M00050)
* Deoxyribonucleotide biosynthesis, ADP/GDP/CDP/UDP => dATP/dGTP/dCTP/dUTP (M00053)
* PRPP biosynthesis, ribose-5P => PRPP (M00005)
